L-methionine biosynthesis via de novo pathway in Rhizophagus clarus

Class: Amino-acid biosynthesis. Proteins placed by automatic annotation (unreviewed entries).

Sub-pathway: L-homoserine from L-aspartate
Step 2 of 3: aspartate-semialdehyde dehydrogenase (EC 1.2.1.11). Genes: RclHR1_12510010 (A0A2Z6QMS5)
  L-aspartate 4-semialdehyde + phosphate + NADP(+) = 4-phospho-L-aspartate + NADPH + H(+) [RHEA:24284]
Step 3 of 3: homoserine dehydrogenase (EC 1.1.1.3). Genes: RclHR1_16810006 (A0A2Z6RBE2)
  L-homoserine + NADP(+) = L-aspartate 4-semialdehyde + NADPH + H(+) [RHEA:15761]

Not placed at a step:
Other members. Genes: RclHR1_17940001 (A0A2Z6REB0), RclHR1_07070007 (A0A2Z6S7F8)
